RNA biosynthesis > RNA polymerase II-dependent transcription > transcription co-activation > TFIId complex > component TAF15
Solanum lycopersicum, MapMan bin assignment (PLAZA 5.0)

Identifier: 15.3.4.2.10
Parent bin: RNA biosynthesis > RNA polymerase II-dependent transcription > transcription co-activation > TFIId complex

Genes assigned to this bin (1):
- LOC101259398 (transcription initiation factor TFIID subunit 15)
